Pathway: Pyruvate metabolism - Usitatibacter palustris
KEGG pathway upl00620
Organism: Usitatibacter palustris (Prokaryotes > Bacteria > Betaproteobacteria > Usitatibacter)
Projected from a reference pathway through KEGG orthologs, so not all of it need apply to this organism.
Class: Metabolism > Carbohydrate metabolism

Pyruvate oxidation, pyruvate => acetyl-CoA (module M00307, complete in this genome)
(1) Pyruvate + Thiamin diphosphate => 2-(alpha-Hydroxyethyl)thiamine diphosphate. Pyruvate + Thiamin diphosphate <=> 2-(alpha-Hydroxyethyl)thiamine diphosphate + CO2 (R00014, EC 1.2.4.1). Catalysed by pyruvate dehydrogenase E1 component: aceE (DSM104440_01366).
(2) 2-(alpha-Hydroxyethyl)thiamine diphosphate + Enzyme N6-(lipoyl)lysine <=> [Dihydrolipoyllysine-residue acetyltransferase] S-acetyldihydrolipoyllysine + Thiamin diphosphate (R03270, EC 1.2.4.1). Catalysed by pyruvate dehydrogenase E1 component: aceE.
(3) [Dihydrolipoyllysine-residue acetyltransferase] S-acetyldihydrolipoyllysine <=> Acetyl-CoA + Enzyme N6-(dihydrolipoyl)lysine. Acetyl-CoA + Enzyme N6-(dihydrolipoyl)lysine <=> CoA + [Dihydrolipoyllysine-residue acetyltransferase] S-acetyldihydrolipoyllysine (R02569, EC 2.3.1.12). Catalysed by pyruvate dehydrogenase E2 component (dihydrolipoyllysine-residue acetyltransferase): aceF (DSM104440_01365).
* Alternative to steps 1-3: Pyruvate => Acetyl-CoA. Pyruvate + CoA + NAD+ <=> Acetyl-CoA + CO2 + NADH + H+ (R00209, EC 1.2.1.104). Catalysed by pyruvate dehydrogenase E1 component: aceE; dihydrolipoyl dehydrogenase: sthA_1 (DSM104440_01364), pdhD (DSM104440_01541), lpd (DSM104440_01717); pyruvate dehydrogenase E2 component (dihydrolipoyllysine-residue acetyltransferase): aceF. Alternatively: 2 Reduced ferredoxin + Acetyl-CoA + CO2 + 2 H+ <=> 2 Oxidized ferredoxin + Pyruvate + CoA (R01196, EC 1.2.7.1, 1.2.7.11). Catalysed by pyruvate ferredoxin oxidoreductase alpha subunit: porA (DSM104440_00991); pyruvate ferredoxin oxidoreductase beta subunit: DSM104440_00992; pyruvate ferredoxin oxidoreductase gamma subunit: padE (DSM104440_00990); 2-oxoglutarate/2-oxoacid ferredoxin oxidoreductase subunit alpha: korA (DSM104440_01859); 2-oxoglutarate/2-oxoacid ferredoxin oxidoreductase subunit beta: DSM104440_01860.
(4) Enzyme N6-(dihydrolipoyl)lysine <=> Enzyme N6-(lipoyl)lysine. Enzyme N6-(dihydrolipoyl)lysine + NAD+ <=> Enzyme N6-(lipoyl)lysine + NADH + H+ (R07618, EC 1.8.1.4). Catalysed by dihydrolipoyl dehydrogenase: sthA_1, pdhD, lpd.

CAM (Crassulacean acid metabolism), dark (module M00168, complete in this genome)
(1) Phosphoenolpyruvate + CO2 => Oxaloacetate. Orthophosphate + Oxaloacetate <=> H2O + Phosphoenolpyruvate + CO2 (R00345, EC 4.1.1.31). Catalysed by phosphoenolpyruvate carboxylase: ppc (DSM104440_03774).
(2) Oxaloacetate <=> (S)-Malate. (S)-Malate + NAD+ <=> Oxaloacetate + NADH + H+ (R00342, EC 1.1.1.37). Catalysed by malate dehydrogenase: mdh_2 (DSM104440_01680).

Further reactions
* (S)-Malate <=> Pyruvate + CO2. (S)-Malate + NADP+ <=> Pyruvate + CO2 + NADPH + H+ (R00216, EC 1.1.1.40). Catalysed by malate dehydrogenase (oxaloacetate-decarboxylating)(NADP+): maeA (DSM104440_00994), maeB (DSM104440_01456).
* Pyruvate <=> Phosphoenolpyruvate. ATP + Pyruvate + H2O <=> AMP + Phosphoenolpyruvate + Orthophosphate (R00199, EC 2.7.9.2). Catalysed by pyruvate, water dikinase: DSM104440_00960.
* Phosphoenolpyruvate => Pyruvate. ATP + Pyruvate <=> ADP + Phosphoenolpyruvate (R00200, EC 2.7.1.40). Catalysed by pyruvate kinase: pykA (DSM104440_03274).
* Acetyl phosphate => Acetate. Acetyl phosphate + H2O <=> Acetate + Orthophosphate (R00317, EC 3.6.1.7). Catalysed by acylphosphatase: yccX (DSM104440_01311).
* Acetate <=> Acetyl adenylate. ATP + Acetate <=> Diphosphate + Acetyl adenylate (R00316, EC 6.2.1.1). Catalysed by acetyl-CoA synthetase: acsA_2 (DSM104440_01218).
* Acetyl adenylate <=> Acetyl-CoA. Acetyl adenylate + CoA <=> AMP + Acetyl-CoA (R00236, EC 6.2.1.1). Catalysed by acetyl-CoA synthetase: acsA_2.
* Acetyl-CoA => Acetoacetyl-CoA. 2 Acetyl-CoA <=> CoA + Acetoacetyl-CoA (R00238, EC 2.3.1.9). Catalysed by acetyl-CoA C-acetyltransferase: fadI (DSM104440_00101), pcaF (DSM104440_00716), thlA (DSM104440_01781).
* Acetyl-CoA => (S)-Malate. (S)-Malate + CoA <=> Acetyl-CoA + H2O + Glyoxylate (R00472, EC 2.3.3.9). Catalysed by malate synthase: aceB_1 (DSM104440_00518), aceB_2 (DSM104440_03688).
* Acetyl-CoA => Malonyl-CoA. ATP + Acetyl-CoA + HCO3- <=> ADP + Orthophosphate + Malonyl-CoA (R00742, EC 6.4.1.2). Catalysed by acetyl-CoA carboxylase, biotin carboxylase subunit: accC (DSM104440_03742); acetyl-CoA carboxylase carboxyl transferase subunit alpha: accA (DSM104440_02535); acetyl-CoA carboxylase carboxyl transferase subunit beta: accD (DSM104440_01490); acetyl-CoA carboxylase biotin carboxyl carrier protein: accB (DSM104440_03741).
* Acetyl-CoA => alpha-Isopropylmalate. alpha-Isopropylmalate + CoA <=> Acetyl-CoA + 3-Methyl-2-oxobutanoic acid + H2O (R01213, EC 2.3.3.13). Catalysed by 2-isopropylmalate synthase: leuA (DSM104440_01239).
* Phosphoenolpyruvate => Pyruvate. Nucleoside triphosphate + Pyruvate <=> NDP + Phosphoenolpyruvate (R02320, EC 2.7.1.40). Catalysed by pyruvate kinase: pykA.
* Oxaloacetate <=> Phosphoenolpyruvate. GTP + Oxaloacetate <=> GDP + Phosphoenolpyruvate + CO2 (R00431, EC 4.1.1.32). Catalysed by phosphoenolpyruvate carboxykinase (GTP): pckG (DSM104440_02871).
* Oxaloacetate <=> Phosphoenolpyruvate. ITP + Oxaloacetate <=> IDP + Phosphoenolpyruvate + CO2 (R00726, EC 4.1.1.32). Catalysed by phosphoenolpyruvate carboxykinase (GTP): pckG.
* (S)-Malate <=> Fumarate. (S)-Malate <=> Fumarate + H2O (R01082, EC 4.2.1.2). Catalysed by fumarate hydratase, class I: fumA (DSM104440_01213); fumarate hydratase subunit alpha: ttdA (DSM104440_03453); fumarate hydratase, class II: fumC (DSM104440_01962).
* Fumarate => Succinate. Quinone + Succinate <=> Hydroquinone + Fumarate (R02164, EC 1.3.5.1). Catalysed by succinate dehydrogenase flavoprotein subunit: frdA_1 (DSM104440_00988); succinate dehydrogenase flavoprotein subunit: frdA_2 (DSM104440_03445); succinate dehydrogenase iron-sulfur subunit: frdB_2 (DSM104440_03457); succinate dehydrogenase subunit C: DSM104440_03456; succinate dehydrogenase subunit D: DSM104440_03455; succinate dehydrogenase iron-sulfur subunit: frdB_1 (DSM104440_00987); succinate dehydrogenase subunit C: frdC (DSM104440_00989).
* (S)-Lactate => Pyruvate. (S)-Lactate + 2 Ferricytochrome c <=> Pyruvate + 2 Ferrocytochrome c + 2 H+ (R00196, EC 1.1.2.3). Catalysed by L-lactate dehydrogenase (cytochrome): mdlB (DSM104440_00568).
* Acetaldehyde <=> Acetate. Acetaldehyde + NAD+ + H2O <=> Acetate + NADH + H+ (R00710, EC 1.2.1.3). Catalysed by aldehyde dehydrogenase (NAD+): betB_2 (DSM104440_02103).
* Ethanol <=> Acetaldehyde. Ethanol + NAD+ <=> Acetaldehyde + NADH + H+ (R00754, EC 1.1.1.1). Catalysed by S-(hydroxymethyl)glutathione dehydrogenase / alcohol dehydrogenase: flhA (DSM104440_01578).
* (R)-S-Lactoylglutathione => (R)-Lactate. (R)-S-Lactoylglutathione + H2O <=> Glutathione + (R)-Lactate (R01736, EC 3.1.2.6). Catalysed by hydroxyacylglutathione hydrolase: gloB_3 (DSM104440_02455).
* (R)-S-Lactoylglutathione <=> Methylglyoxal. (R)-S-Lactoylglutathione <=> Glutathione + Methylglyoxal (R02530, EC 4.4.1.5). Catalysed by lactoylglutathione lyase: gloA (DSM104440_00464).

Other genes on the map
* ghrB_2 (DSM104440_03019): Glyoxylate/hydroxypyruvate reductase B [K00090; EC 1.1.1.79, 1.1.1.81, 1.1.1.215]

Compounds on the reference map, across all species
Pyruvate; Acetyl-CoA; Acetate; Oxaloacetate; Succinate; Formate; Thiamin diphosphate; Phosphoenolpyruvate; Malonyl-CoA; Acetaldehyde; Fumarate; (S)-Malate; (S)-Lactate; Acetyl phosphate; (R)-Lactate; Acetoacetyl-CoA; (S)-Lactaldehyde; Ethanol; Methylglyoxal; (R)-Lactaldehyde; (R)-2-Hydroxybutane-1,2,4-tricarboxylate; (R)-2-Ethylmalate; alpha-Isopropylmalate; Acetylenedicarboxylate; (R)-S-Lactoylglutathione; 2-Hydroxyethylenedicarboxylate; 2-(alpha-Hydroxyethyl)thiamine diphosphate; Acetyl adenylate; 2-Propylmalate; Enzyme N6-(lipoyl)lysine; Enzyme N6-(dihydrolipoyl)lysine; [Dihydrolipoyllysine-residue acetyltransferase] S-acetyldihydrolipoyllysine

Modules complete in this genome
* CAM (Crassulacean acid metabolism), dark (M00168)
* Pyruvate oxidation, pyruvate => acetyl-CoA (M00307)

Related pathways
* Glycolysis / Gluconeogenesis; Citrate cycle (TCA cycle); Fatty acid biosynthesis; Alanine, aspartate and glutamate metabolism; Glycine, serine and threonine metabolism; Valine, leucine and isoleucine biosynthesis; Lysine biosynthesis; Glyoxylate and dicarboxylate metabolism; Propanoate metabolism; Butanoate metabolism; Nicotinate and nicotinamide metabolism
